Protoheme degradation in Canis lupus familiaris

Class: Porphyrin-containing compound metabolism. Proteins placed by automatic annotation (unreviewed entries).

Member: biliverdin reductase (EC 1.3.1.24). Genes: BLVRA (A0A8I3NLZ5)
  (4Z,15Z)-bilirubin IXalpha + NAD(+) = biliverdin IXalpha + NADH + H(+) [RHEA:15797]
  (4Z,15Z)-bilirubin IXalpha + NADP(+) = biliverdin IXalpha + NADPH + H(+) [RHEA:15793]
